Organism: Mus musculus (translated from human by orthology)
Evidence: text mining, prediction, high-throughput screens or automatic expansion of pathway diagrams; not curated as such by hand

Text-mined or predicted regulation:
- Transcription factors without a cited paper, each regulates transcription of [this gene product]: Cebpa, Ctcf, E2f1, Egr1, Foxa1, Hnf4a, Tfap2c [PAZAR, DoRothEA confidence D]; Prdm14 [HOCOMOCO, PAZAR, DoRothEA confidence C]

Target: Arhgap44
Identifier: Q5SSM3
Protein name: Rho GTPase-activating protein 44